# Lipid metabolism > phytosterol biosynthesis > plant sterol pathway > sterol delta8-delta7 isomerase

Organism: Brassica rapa
Source: MapMan bin assignment (PLAZA 5.0)

Genes assigned to this bin (2):
- BraA06t24724Z
- BraA07t29333Z

Identifier: 5.5.1.4
Parent bin: Lipid metabolism > phytosterol biosynthesis > plant sterol pathway
